Coenzyme metabolism > tetrahydrofolate metabolism > tetrahydrofolate deformylase (PURU)
Sequoiadendron giganteum, MapMan bin assignment (PLAZA 5.0)

Identifier: 7.5.9
Parent bin: Coenzyme metabolism > tetrahydrofolate metabolism

Genes assigned to this bin (1):
- SEGI_14746
